Ccdc22
Organism: Rattus norvegicus (translated from human by orthology)
Evidence: text mining, prediction, high-throughput screens or automatic expansion of pathway diagrams; not curated as such by hand
Identifier: P86182
Protein name: Coiled-coil domain-containing protein 22

Text-mined or predicted regulation:
1. Transcription factors without a cited paper, each regulates transcription of Ccdc22: Hnf4a [PAZAR, DoRothEA confidence D]